A6I0X9
Organism: Rattus norvegicus (translated from human by orthology)
Evidence: text mining, prediction, high-throughput screens or automatic expansion of pathway diagrams; not curated as such by hand
Identifier: A6I0X9

Text-mined or predicted regulation:
Transcription factors without a cited paper, each regulates transcription of A6I0X9: A6HJD2, Myc [ENCODE-proximal]; A6IHU9, E2f4, Ets1, Foxa1, Foxp1, Hnf4a, Zfp263 [PAZAR, DoRothEA confidence D]; A6JMJ5 [ENCODE-proximal, HOCOMOCO, JASPAR, ReMap, DoRothEA confidence C]; A6KC47 [HOCOMOCO, PAZAR, DoRothEA confidence C]; Relb, Satb1 [ReMap, DoRothEA confidence D]